L-threonine biosynthesis in Acidocella aminolytica 101 = DSM 11237

Class: Amino-acid biosynthesis. Proteins placed by automatic annotation (unreviewed entries).

Sub-pathway: L-threonine from L-aspartate
Step 1 of 5: aspartate kinase (EC 2.7.2.4). Genes: Aam_112_013 (A0A0D6PKH0)
  L-aspartate + ATP = 4-phospho-L-aspartate + ADP [RHEA:23776]
Step 2 of 5: aspartate-semialdehyde dehydrogenase (EC 1.2.1.11). Genes: asd (Aam_041_061, A0A0D6PHI1)
  L-aspartate 4-semialdehyde + phosphate + NADP(+) = 4-phospho-L-aspartate + NADPH + H(+) [RHEA:24284]
Step 4 of 5: homoserine kinase (EC 2.7.1.39). Genes: thrB (Aam_034_073, A0A0D6PGF8)
  L-homoserine + ATP = O-phospho-L-homoserine + ADP + H(+) [RHEA:13985]
Step 5 of 5: threonine synthase (EC 4.2.3.1). Genes: Aam_049_005 (A0A0D6PH12)
  O-phospho-L-homoserine + H2O = L-threonine + phosphate [RHEA:10840]

Not placed at a step:
Other members. Genes: Aam_034_129 (A0A0D6PDZ6)
